EMBL GEMs Pantoea alhagi LTYR 11Z: Tyrosine, Tryptophan, and Phenylalanine Metabolism
Organism: Pantoea alhagi LTYR 11Z
21 reactions and 27 genes.
The model file names no subsystems; reactions are grouped by the subsystem or pathway that their identifiers have in BiGG, VMH, KEGG or MetaCyc, so a group may be only a fragment of its pathway.

1. 3-deoxy-D-arabino-heptulosonate 7-phosphate synthetase (DDPA), EC 2.5.1.54
   D-Erythrose 4-phosphate + H2O + Phosphoenolpyruvate => 2-Dehydro-3-deoxy-D-arabino-heptonate 7-phosphate + Phosphate  (cytosol)
   Genes: WP_085067562.1 or WP_085070483.1 or WP_085071839.1

2. 3-dehydroquinate synthase (DHQS), EC 4.2.3.4
   2-Dehydro-3-deoxy-D-arabino-heptonate 7-phosphate => 3-Dehydroquinate + Phosphate  (cytosol)
   Genes: WP_085068553.1

3. 3-dehydroquinate dehydratase, irreversible (DHQTi), EC 4.2.1.10
   3-Dehydroquinate => 3-Dehydroshikimate + H2O  (cytosol)
   Genes: WP_085068403.1

4. Shikimate dehydrogenase (SHK3Dr), EC 1.1.1.282
   3-Dehydroshikimate + H+ + NADPH <=> NADP+ + Shikimate  (cytosol)
   Genes: WP_085068428.1

5. Shikimate kinase (SHKK), EC 2.7.1.71
   ATP + Shikimate => ADP + H+ + Shikimate 5-phosphate  (cytosol)
   Genes: WP_085067756.1 or WP_085068555.1

6. 3-phosphoshikimate 1-carboxyvinyltransferase (PSCVT), EC 2.5.1.19
   Phosphoenolpyruvate + Shikimate 5-phosphate <=> 5-O-(1-Carboxyvinyl)-3-phosphoshikimate + Phosphate  (cytosol)
   Genes: WP_085067420.1

7. Chorismate synthase (CHORS), EC 4.2.3.5
   5-O-(1-Carboxyvinyl)-3-phosphoshikimate => Chorismate + Phosphate  (cytosol)
   Genes: WP_085070967.1

8. Anthranilate synthase (ANS), EC 4.1.3.27
   Chorismate + L-Glutamine => Anthranilate + L-Glutamate + H+ + Pyruvate  (cytosol)
   Genes: WP_085071595.1 and WP_085072350.1

9. Anthranilate phosphoribosyltransferase (ANPRT), EC 2.4.2.18
   Anthranilate + 5-Phospho-alpha-D-ribose 1-diphosphate => Diphosphate + N-(5-Phospho-D-ribosyl)anthranilate  (cytosol)
   Genes: WP_085071595.1 or WP_085072200.1

10. Phosphoribosylanthranilate isomerase (irreversible) (PRAIi), EC 5.3.1.24
   N-(5-Phospho-D-ribosyl)anthranilate => 1-(2-Carboxyphenylamino)-1-deoxy-D-ribulose 5-phosphate  (cytosol)
   Genes: WP_085071594.1

11. Indole-3-glycerol-phosphate synthase (IGPS), EC 4.1.1.48
   1-(2-Carboxyphenylamino)-1-deoxy-D-ribulose 5-phosphate + H+ => C'-(3-Indolyl)-glycerol 3-phosphate + CO2 + H2O  (cytosol)
   Genes: WP_085068684.1 or WP_085071594.1

12. Tryptophan synthase (indoleglycerol phosphate) (TRPS1), EC 4.2.1.20
   C'-(3-Indolyl)-glycerol 3-phosphate + L-Serine => Glyceraldehyde 3-phosphate + H2O + L-Tryptophan  (cytosol)
   Genes: WP_085071592.1 and WP_085071593.1

13. Tryptophanase (L-tryptophan) (TRPAS2), EC 4.1.99.1
   H2O + L-Tryptophan <=> Indole + Ammonium + Pyruvate  (cytosol)
   Genes: WP_085070752.1

14. Tryptophan synthase (indole) (TRPS2), EC 4.2.1.20
   Indole + L-Serine => H2O + L-Tryptophan  (cytosol)
   Genes: WP_085071592.1 and WP_085071593.1

15. Tryptophan synthase (indoleglycerol phosphate) (TRPS3), EC 4.2.1.20
   C'-(3-Indolyl)-glycerol 3-phosphate => Glyceraldehyde 3-phosphate + Indole  (cytosol)
   Genes: WP_085071592.1 and WP_085071593.1

16. Phenylalanine transaminase (PHETA1), EC 2.6.1.9
   2-Oxoglutarate + L-Phenylalanine <=> L-Glutamate + Phenylpyruvate  (cytosol)
   Genes: WP_085067405.1 or WP_085067857.1 or WP_085069423.1 or WP_085069663.1 or WP_085070086.1 or WP_085071972.1

17. Tyrosine transaminase (TYRTA), EC 2.6.1.1, 2.6.1.5, 2.6.1.57
   2-Oxoglutarate + L-Tyrosine <=> 3-(4-Hydroxyphenyl)pyruvate + L-Glutamate  (cytosol)
   Genes: WP_085067405.1 or WP_085067857.1 or WP_085069663.1 or WP_085070086.1 or WP_085071972.1

18. Chorismate mutase (CHORM), EC 5.4.99.5
   Chorismate => Prephenate  (cytosol)
   Genes: WP_085070485.1 or WP_085070489.1

19. Prephenate dehydrogenase (PPND), EC 1.3.1.12
   NAD+ + Prephenate => 3-(4-Hydroxyphenyl)pyruvate + CO2 + NADH  (cytosol)
   Genes: WP_085070485.1

20. Prephenate dehydratase (PPNDH), EC 4.2.1.91
   H+ + Prephenate => CO2 + H2O + Phenylpyruvate  (cytosol)
   Genes: WP_085070489.1

21. Indole 3 pyruvate decarboxylase (INDPYRD), EC 4.1.1.74
   H+ + Indolepyruvate <=> CO2 + Indole 3 acetaldehyde  (cytosol)
   Genes: WP_085070933.1

Genes: WP_085071595.1, WP_085072200.1, WP_085072350.1, WP_085070485.1, WP_085070489.1, WP_085070967.1, WP_085067562.1, WP_085070483.1, WP_085071839.1, WP_085068553.1, WP_085068403.1, WP_085068684.1, WP_085071594.1, WP_085070933.1, WP_085067405.1, WP_085067857.1, WP_085069423.1, WP_085069663.1, WP_085070086.1, WP_085071972.1, WP_085067420.1, WP_085068428.1, WP_085067756.1, WP_085068555.1, WP_085070752.1, WP_085071592.1, WP_085071593.1